Pathway: Carbon fixation in photosynthetic organisms - Streptomyces hawaiiensis
KEGG pathway shaw00710
Organism: Streptomyces hawaiiensis (Prokaryotes > Bacteria > Actinomycetota > Streptomyces)
Projected from a reference pathway through KEGG orthologs, so not all of it need apply to this organism.
Only part of this genome's gene assignments is listed here.
Class: Metabolism > Energy metabolism

## Reductive pentose phosphate cycle (Calvin cycle) (module M00165, partly present)
Step 1: CO2 + D-Ribulose 1,5-bisphosphate => 3-Phospho-D-glycerate. Reaction R00024.
Step 2: 3-Phospho-D-glycerate => 3-Phospho-D-glyceroyl phosphate. ATP + 3-Phospho-D-glycerate <=> ADP + 3-Phospho-D-glyceroyl phosphate (R01512, EC 2.7.2.3). Catalysed by phosphoglycerate kinase: pgk (CEB94_10410).
Step 3: 3-Phospho-D-glyceroyl phosphate => D-Glyceraldehyde 3-phosphate. D-Glyceraldehyde 3-phosphate + Orthophosphate + NAD+ <=> 3-Phospho-D-glyceroyl phosphate + NADH + H+ (R01061, EC 1.2.1.12). Catalysed by glyceraldehyde 3-phosphate dehydrogenase (phosphorylating): gap (CEB94_01790), gap (CEB94_10415), gap (CEB94_39030).
Step 4: D-Glyceraldehyde 3-phosphate => Glycerone phosphate. Reaction R01015.
Step 5: D-Glyceraldehyde 3-phosphate + Glycerone phosphate => D-Fructose 1,6-bisphosphate. D-Fructose 1,6-bisphosphate <=> Glycerone phosphate + D-Glyceraldehyde 3-phosphate (R01068, EC 4.1.2.13). Catalysed by fructose-bisphosphate aldolase, class II: CEB94_22000.
Step 6: D-Fructose 1,6-bisphosphate => D-Fructose 6-phosphate. D-Fructose 1,6-bisphosphate + H2O <=> D-Fructose 6-phosphate + Orthophosphate (R00762, EC 3.1.3.11). Catalysed by fructose-1,6-bisphosphatase II: glpX (CEB94_26455).
Step 7: D-Fructose 6-phosphate + D-Glyceraldehyde 3-phosphate => D-Erythrose 4-phosphate + D-Xylulose 5-phosphate. Reaction R01067.
Step 8: D-Erythrose 4-phosphate + Glycerone phosphate => Sedoheptulose 1,7-bisphosphate. Sedoheptulose 1,7-bisphosphate <=> Glycerone phosphate + D-Erythrose 4-phosphate (R01829, EC 4.1.2.13). Catalysed by fructose-bisphosphate aldolase, class II: CEB94_22000.
Step 9: From the product of step 7: D-Erythrose 4-phosphate + D-Fructose 6-phosphate => Sedoheptulose 7-phosphate + D-Glyceraldehyde 3-phosphate. Sedoheptulose 7-phosphate + D-Glyceraldehyde 3-phosphate <=> D-Erythrose 4-phosphate + D-Fructose 6-phosphate (R08575, EC 2.2.1.2). Catalysed by transaldolase: tal (CEB94_10320), tal (CEB94_34980).
Step 10: From the product of step 8: Sedoheptulose 1,7-bisphosphate => Sedoheptulose 7-phosphate. Reaction R01845.
Step 11: Sedoheptulose 7-phosphate + D-Glyceraldehyde 3-phosphate => D-Ribose 5-phosphate + D-Xylulose 5-phosphate. Reaction R01641.
Step 12: D-Ribose 5-phosphate <=> D-Ribulose 5-phosphate (R01056, EC 5.3.1.6). Catalysed by ribose 5-phosphate isomerase B: CEB94_14175.
Step 13: From the product of step 11: D-Xylulose 5-phosphate => D-Ribulose 5-phosphate. D-Ribulose 5-phosphate <=> D-Xylulose 5-phosphate (R01529, EC 5.1.3.1). Catalysed by ribulose-phosphate 3-epimerase: rpe (CEB94_07640).
Step 14: D-Ribulose 5-phosphate => D-Ribulose 1,5-bisphosphate. Reaction R01523.
